# O-Antigen nucleotide sugar biosynthesis - Escherichia albertii
KEGG pathway eal00541
Organism: Escherichia albertii (Prokaryotes > Bacteria > Enterobacteria > Escherichia)
Projected from a reference pathway through KEGG orthologs, so not all of it need apply to this organism.
Class: Metabolism > Glycan biosynthesis and metabolism

The O-antigen is a repetitive glycan polymer with a repeat unit of two to six sugar residues, and comprises the outermost and immunogenic domain of the lipopolysaccharide (map00540). Most of the sugar residues are derived from nucleotide sugars and the genes for their biosynthesis seem to be well conserved among Gram-negative bacterial species. They include UDP-sugars synthesized from Glc-1P via UDP-Glc or from GlcNAc-1P via UDP-GlcNAc, GDP-sugars synthesized from Fru-6P via GDP-Man, and dTDP-sugars and CDP-sugars synthesized from Glc-1P via dTDP-Glc and CDP-Glc, respectively. CMP-sugars are also synthesized from UDP-GlcNAc. The O-antigen nucleotide sugar biosynthesis genes often form gene clusters with glycosyltransferase genes and other processing genes such as for translocation and polymerization.

dTDP-L-Rha biosynthesis, Glc-1P => dTDP-L-Rha (module M00793, complete in this genome)
(1) D-Glucose 1-phosphate => dTDP-glucose. dTTP + D-Glucose 1-phosphate <=> Diphosphate + dTDP-glucose (R02328, EC 2.7.7.24). Catalysed by glucose-1-phosphate thymidylyltransferase: rfbA1 (EAKF1_ch2148c), EAKF1_ch3971.
(2) dTDP-glucose => dTDP-4-oxo-6-deoxy-D-glucose. dTDP-glucose <=> dTDP-4-oxo-6-deoxy-D-glucose + H2O (R06513, EC 4.2.1.46). Catalysed by dTDP-glucose 4,6-dehydratase: rfbB2 (EAKF1_ch2149c), EAKF1_ch3969.
(3) dTDP-4-oxo-6-deoxy-D-glucose <=> dTDP-4-dehydro-beta-L-rhamnose (R06514, EC 5.1.3.13). Catalysed by dTDP-4-dehydrorhamnose 3,5-epimerase: EAKF1_ch3977.
(4) dTDP-4-dehydro-beta-L-rhamnose => dTDP-L-rhamnose. dTDP-L-rhamnose + NADP+ <=> dTDP-4-dehydro-beta-L-rhamnose + NADPH + H+ (R02777, EC 1.1.1.133). Catalysed by dTDP-4-dehydrorhamnose reductase: EAKF1_ch3970.

dTDP-D-Fuc4NAc biosynthesis, Glc-1P => dTDP-D-Fuc4NAc (module M01025, complete in this genome)
(1) D-Glucose 1-phosphate => dTDP-glucose. Reaction R02328 (rfbA1, EAKF1_ch3971), as in step 1 of module M00793.
(2) dTDP-glucose => dTDP-4-oxo-6-deoxy-D-glucose. Reaction R06513 (rfbB2, EAKF1_ch3969), as in step 2 of module M00793.
(3) dTDP-4-oxo-6-deoxy-D-glucose => dTDP-4-amino-4,6-dideoxy-D-galactose. dTDP-4-amino-4,6-dideoxy-D-galactose + 2-Oxoglutarate <=> dTDP-4-oxo-6-deoxy-D-glucose + L-Glutamate (R04438, EC 2.6.1.59). Catalysed by dTDP-4-amino-4,6-dideoxygalactose transaminase: wecE (EAKF1_ch2146c).
(4) dTDP-4-amino-4,6-dideoxy-D-galactose => dTDP-4-acetamido-4,6-dideoxy-alpha-D-galactose. Acetyl-CoA + dTDP-4-amino-4,6-dideoxy-D-galactose <=> CoA + dTDP-4-acetamido-4,6-dideoxy-alpha-D-galactose (R10142, EC 2.3.1.210). Catalysed by dTDP-4-amino-4,6-dideoxy-D-galactose acyltransferase: wecD (EAKF1_ch2147c).

GDP-L-Fuc biosynthesis, GDP-Man => GDP-L-Fuc (module M01016, complete in this genome)
(1) GDP-mannose => GDP-4-dehydro-6-deoxy-D-mannose. GDP-mannose <=> GDP-4-dehydro-6-deoxy-D-mannose + H2O (R00888, EC 4.2.1.47). Catalysed by GDPmannose 4,6-dehydratase: gmd (EAKF1_ch3972).
(2) GDP-4-dehydro-6-deoxy-D-mannose => GDP-L-fucose. GDP-L-fucose + NADP+ <=> GDP-4-dehydro-6-deoxy-D-mannose + NADPH + H+ (R05692, EC 1.1.1.271). Catalysed by GDP-L-fucose synthase: fcl (EAKF1_ch3973).

UDP-ManNAcA biosynthesis, UDP-GlcNAc => UDP-ManNAcA (module M01014, complete in this genome)
(1) UDP-N-acetyl-alpha-D-glucosamine <=> UDP-N-acetyl-D-mannosamine (R00420, EC 5.1.3.14). Catalysed by UDP-N-acetylglucosamine 2-epimerase (non-hydrolysing): EAKF1_ch2151c.
(2) UDP-N-acetyl-D-mannosamine => UDP-N-acetyl-D-mannosaminouronate. UDP-N-acetyl-D-mannosamine + 2 NAD+ + H2O <=> UDP-N-acetyl-D-mannosaminouronate + 2 NADH + 2 H+ (R03317, EC 1.1.1.336). Catalysed by UDP-N-acetyl-D-mannosaminuronic acid dehydrogenase: wecC (EAKF1_ch2150c).

Further reactions
  UDP-glucose => UDP-glucuronate. UDP-glucose + H2O + 2 NAD+ <=> UDP-glucuronate + 2 NADH + 2 H+ (R00286, EC 1.1.1.22). Catalysed by UDPglucose 6-dehydrogenase: ugd (EAKF1_ch3986).
  D-Mannose 1-phosphate <=> GDP-mannose. GTP + D-Mannose 1-phosphate <=> Diphosphate + GDP-mannose (R00885, EC 2.7.7.13). Catalysed by mannose-1-phosphate guanylyltransferase: cpsB (EAKF1_ch3975).
  D-Glucose 1-phosphate <=> UDP-glucose. UTP + D-Glucose 1-phosphate <=> Diphosphate + UDP-glucose (R00289, EC 2.7.7.9). Catalysed by UTP--glucose-1-phosphate uridylyltransferase: galU (EAKF1_ch0199c), galF (EAKF1_ch3968).
  N-Acetyl-alpha-D-glucosamine 1-phosphate => UDP-N-acetyl-alpha-D-glucosamine. UTP + N-Acetyl-alpha-D-glucosamine 1-phosphate <=> Diphosphate + UDP-N-acetyl-alpha-D-glucosamine (R00416, EC 2.7.7.23). Catalysed by bifunctional UDP-N-acetylglucosamine pyrophosphorylase / glucosamine-1-phosphate N-acetyltransferase: glmU (EAKF1_ch2204).

Other genes on the map
  galE (EAKF1_ch0710): UDP-galactose-4-epimerase [K01784; EC 5.1.3.2]
  EAKF1_ch3984: UDP-galactose-4-epimerase [K01784; EC 5.1.3.2]
  manA (EAKF1_ch4438c): mannose-6-phosphate isomerase, class I [K01809; EC 5.3.1.8]
  cpsG (EAKF1_ch3976): phosphomannomutase [K01840; EC 5.4.2.8]

Compounds on the reference map, across all species
UDP-glucose; UDP-N-acetyl-alpha-D-glucosamine; UDP-alpha-D-galactose; D-Fructose 6-phosphate; GDP-mannose; D-Glucose 1-phosphate; CMP-N-acetylneuraminate; UDP-glucuronate; UDP-N-acetyl-D-galactosamine; N-Acetylneuraminate; D-Mannose 6-phosphate; GDP-L-fucose; CDP-glucose; UDP-D-galacturonate; D-Mannose 1-phosphate; N-Acetyl-D-mannosamine; dTDP-4-dehydro-beta-L-rhamnose; dTDP-glucose; UDP-N-acetyl-D-mannosamine; CDP-4-dehydro-6-deoxy-D-glucose; GDP-4-dehydro-6-deoxy-D-mannose; CDP-abequose; UDP-L-iduronate; GDP-6-deoxy-D-talose; GDP-6-deoxy-D-mannose; dTDP-6-deoxy-beta-L-talose; dTDP-L-rhamnose; CDP-3,6-dideoxy-D-glucose; CDP-3,6-dideoxy-D-mannose; UDP-alpha-D-galactofuranose; dTDP-4-amino-4,6-dideoxy-D-glucose; CDP-4-dehydro-3,6-dideoxy-D-glucose; dTDP-4-amino-4,6-dideoxy-D-galactose; N-Acetyl-alpha-D-glucosamine 1-phosphate; UDP-N-acetyl-2-amino-2-deoxy-D-glucuronate; UDP-2-acetamido-4-dehydro-2,6-dideoxyglucose; UDP-2-acetamido-4-amino-2,4,6-trideoxy-alpha-D-glucose; dTDP-4-acetamido-4,6-dideoxy-D-glucose; UDP-N-acetyl-D-mannosaminouronate; dTDP-D-fucose; dTDP-4-oxo-6-deoxy-D-glucose; dTDP-3-oxo-6-deoxy-D-glucose; dTDP-3-amino-3,6-dideoxy-D-glucose; UDP-N-acetyl-D-galactosaminuronic acid; CDP-4-dehydro-3,6-dideoxy-D-glucose epimer; CDP-ascarylose; UDP-2,3-diacetamido-2,3-dideoxy-alpha-D-glucuronate; UDP-2,3-diacetamido-2,3-dideoxy-alpha-D-mannuronate; UDP-2-acetamido-2,6-dideoxy-beta-L-arabino-hexos-4-ulose; dTDP-3-amino-3,6-dideoxy-alpha-D-galactopyranose; dTDP-3-dehydro-6-deoxy-alpha-D-galactopyranose; UDP-4-amino-4,6-dideoxy-N-acetyl-beta-L-altrosamine; UDP-2,4-bis(acetamido)-2,4,6-trideoxy-beta-L-altropyranose; 2,4-Bis(acetamido)-2,4,6-trideoxy-beta-L-altropyranose; Pseudaminic acid; CMP-pseudaminic acid; dTDP-3-acetamido-3,6-dideoxy-alpha-D-galactopyranose; UDP-2-acetamido-3-amino-2,3-dideoxy-alpha-D-glucuronate; UDP-2-acetamido-2-deoxy-alpha-D-ribo-hex-3-uluronate; dTDP-4-acetamido-4,6-dideoxy-alpha-D-galactose; GDP-4-dehydro-3,6-dideoxy-alpha-D-mannose; GDP-beta-L-colitose; GDP-4-amino-4,6-dideoxy-alpha-D-mannose; GDP-4-acetamido-4,6-dideoxy-alpha-D-mannose; dTDP-alpha-D-fucofuranose; UDP-2-acetamido-2,6-dideoxy-beta-L-talose; UDP-2-acetamido-2,6-dideoxy-beta-L-lyxo-4-hexulose; UDP-N-acetyl-beta-L-fucosamine; UDP-2-acetamido-2-deoxy-alpha-D-galacturonamide; UDP-2,3-dideoxy-2-acetamido-3-acetamidino-alpha-D-mannuronic acid; UDP-2-acetamido-4-(D-alanylamino)-2,4,6-trideoxy-alpha-D-glucopyranose; UDP-2-acetamido-4-(D-alanylamino)-2,4,6-trideoxy-alpha-D-mannopyranose; 2-Acetamido-4-(D-alanylamino)-2,4,6-trideoxy-D-mannopyranose; 5-N-Acetyl-7-N-(D-alanyl)-legionaminic acid; CMP-5-N-acetyl-7-N-(D-alanyl)-legionaminic acid; UDP-2,4-diacetamido-2,4,6-trideoxy-beta-L-idose; UDP-2,4-diacetamido-2,4,6-trideoxy-beta-L-gulose; 2,4-Diacetamido-2,4,6-trideoxy-beta-L-gulose; 5,7-Diacetamido-3,5,7,9-tetradeoxy-L-glycero-D-galacto-non-2-ulosonic acid; CMP-5,7-diacetamido-3,5,7,9-tetradeoxy-L-glycero-D-galacto-non-2-ulosonic acid; dTDP-3-acetamido-3,6-dideoxy-alpha-D-glucose; UDP-2-acetamido-2,6-dideoxy-beta-L-mannose; UDP-2-acetamido-2,6-dideoxy-beta-L-glucose; UDP-2-acetamido-2,6-dideoxy-alpha-D-galactose; UDP-2-acetamido-2,6-dideoxy-alpha-D-glucose; UDP-2,6-dideoxy-2-acetamidino-beta-L-galactose; UDP-4-amino-4,6-dideoxy-N-acetyl-beta-L-idosamine; GDP-N-formyl-alpha-D-perosamine; UDP-2-acetamido-4-amino-2,4,6-trideoxy-D-galactose; UDP-2-acetamido-2-deoxy-L-altruronic acid

Modules complete in this genome
  CMP-KDO biosynthesis, ribulose-5P => CMP-KDO (M00063)
  ADP-LDmanHep biosynthesis, sedoheptulose-7P => ADP-LDmanHep (M00064)
  Und-P-alpha-L-Ara4N biosynthesis, UDP-Glc => UDP-L-Ara4FN => Und-P-alpha-L-Ara4N (M00761)
  dTDP-L-Rha biosynthesis, Glc-1P => dTDP-L-Rha (M00793)
  GDP-L-Fuc biosynthesis, GDP-Man => GDP-L-Fuc (M01016)
  UDP-ManNAcA biosynthesis, UDP-GlcNAc => UDP-ManNAcA (M01014)
  dTDP-D-Fuc4NAc biosynthesis, Glc-1P => dTDP-D-Fuc4NAc (M01025)

Related pathways
  Amino sugar and nucleotide sugar metabolism
